# Caprolactam degradation - Sphingomonas sanxanigenens
KEGG pathway ssan00930
Organism: Sphingomonas sanxanigenens (Prokaryotes > Bacteria > Alphaproteobacteria > Sphingomonas)
Derived from the reference map by orthology, which does not show that the pathway is active here.
Class: Metabolism > Xenobiotics biodegradation and metabolism

[Reactions]
Adipyl-CoA => 5-Carboxy-2-pentenoyl-CoA. Adipyl-CoA + FAD <=> 5-Carboxy-2-pentenoyl-CoA + FADH2 (R06943, EC 1.3.99.-). Catalysed by acyl-CoA dehydrogenase: NX02_22655.
5-Carboxy-2-pentenoyl-CoA => (3S)-3-Hydroxyadipyl-CoA. 5-Carboxy-2-pentenoyl-CoA + H2O <=> (3S)-3-Hydroxyadipyl-CoA (R06942, EC 4.2.1.17). Catalysed by enoyl-CoA hydratase: NX02_06410, NX02_08160.
(3S)-3-Hydroxyadipyl-CoA => 3-Oxoadipyl-CoA. (3S)-3-Hydroxyadipyl-CoA + NAD+ <=> 3-Oxoadipyl-CoA + NADH + H+ (R06941, EC 1.1.1.157). Catalysed by 3-hydroxybutyryl-CoA dehydrogenase: NX02_02550, NX02_09670.
